Exchange and demand reactions in Dehalogenimonas alkenigignens IP3 3
Subsystem of EMBL GEMs Dehalogenimonas alkenigignens IP3 3, a genome-scale metabolic model of Dehalogenimonas alkenigignens IP3 3. It holds 77 reactions.

Boundary reactions, extracellular space, both ways: (S)-Propane-1,2-diol; H2O; H+; 2-Phosphoglycolate; 4-Aminobenzoate; Chloride; 4-Aminobutanoate; Acetaldehyde; Phosphate; Ammonium; 2-Oxoglutarate; D-Alanyl-D-alanine; L-Asparagine; L-Glutamine; L-Arginine; Cys-Gly; Maltose; D Arabinose; Fe3+; Arsenite; Arsenate; Potassium; L-Proline; R R 2 3 Butanediol; Benzoate; Calcium; Citrate; Magnesium; Mn2+; Co2+; Zinc; Succinate; Formate; CO2; Cu2+; Cu+; O2; L-Glutamate; Diacetyl; Dimethyl sulfide; Dimethyl sulfoxide; Ethanolamine; D-Fructose 6-phosphate; Fe2+; Fumarate; D-Glucose 1-phosphate; Glycerophosphoglycerol; Alpha-D-Galactose 1-phosphate; D-Galactose; Galactitol; D-Glucosamine 6-phosphate; D-Gluconate; Glycerol 3-phosphate; D-Glyceraldehyde; Glycerol; Hydrogen sulfide; 4-Hydroxyphenylacetate; Isocitrate; Indole 3 acetaldehyde; Myo-Inositol; Melibiose; Molybdate; Undecaprenyl-diphospho-N-acetylmuramoyl-(N-acetylglucosamine)-L-ala-D-glu-meso-2,6-diaminopimeloyl-D-ala-D-ala; Methanesulfonate; Nitrite; Phenylacetic acid; Phthiocerol dimycocerosate A (Mtb); Putrescine; Raffinose; Spermidine; Shikimate; L Sorbose; Sulfur; Sucrose; Uracil.
Boundary reactions, cytosol, leaves the system: 4-Hydroxy-benzyl alcohol; Bis-molybdopterin guanine dinucleotide.